A KEGG organism pathway
Organism: Thermaerobacter composti (Prokaryotes > Bacteria > Clostridia > Thermaerobacter)
The steps and any description are KEGG's general ones. This genome's genes are matched to them by orthology.
Only part of this genome's gene assignments is listed here.

## Reactions
* di-trans,poly-cis-Undecaprenyl diphosphate => di-trans,poly-cis-Undecaprenyl phosphate. di-trans,poly-cis-Undecaprenyl diphosphate + H2O <=> di-trans,poly-cis-Undecaprenyl phosphate + Orthophosphate (R05627, EC 3.6.1.27). Catalysed by undecaprenyl-diphosphatase: Q5761_05120.
* UDP-N-acetyl-D-glucosamine + di-trans,poly-cis-Undecaprenyl phosphate => N-Acetyl-alpha-D-glucosaminyl-diphospho-ditrans,octacis-undecaprenol. UDP-N-acetyl-D-glucosamine + di-trans,poly-cis-Undecaprenyl phosphate <=> N-Acetyl-alpha-D-glucosaminyl-diphospho-ditrans,octacis-undecaprenol + UMP (R12859, EC 2.7.8.33). Catalysed by UDP-GlcNAc:undecaprenyl-phosphate/decaprenyl-phosphate GlcNAc-1-phosphate transferase: Q5761_00630.
* N-Acetyl-alpha-D-glucosaminyl-diphospho-ditrans,octacis-undecaprenol + UDP-N-acetyl-D-mannosamine => N-Acetyl-beta-D-mannosaminyl-(1->4)-N-acetyl-alpha-D-glucosaminyl-diphospho-ditrans,octacis-undecaprenol. UDP-N-acetyl-D-mannosamine + N-Acetyl-alpha-D-glucosaminyl-diphospho-ditrans,octacis-undecaprenol <=> N-Acetyl-beta-D-mannosaminyl-(1->4)-N-acetyl-alpha-D-glucosaminyl-diphospho-ditrans,octacis-undecaprenol + UDP (R06129, EC 2.4.1.187). Catalysed by N-acetylglucosaminyldiphosphoundecaprenol N-acetyl-beta-D-mannosaminyltransferase: Q5761_03065.
* CDP-glycerol + 4-O-[(2R)-1-Glycerophospho]-N-acetyl-beta-D-mannosaminyl-(1->4)-N-acetyl-alpha-D-glucosaminyl-diphospho-ditrans,octacis-undecaprenol => PolyGroP-WTA. n CDP-glycerol + 4-O-[(2R)-1-Glycerophospho]-N-acetyl-beta-D-mannosaminyl-(1->4)-N-acetyl-alpha-D-glucosaminyl-diphospho-ditrans,octacis-undecaprenol <=> n CMP + PolyGroP-WTA (R12861, EC 2.7.8.12). Catalysed by CDP-glycerol glycerophosphotransferase: Q5761_03125.
* UDP-D-glucose + 1,2-Diacyl-sn-glycerol => alpha-Glc-DAG. UDP-D-glucose + 1,2-Diacyl-sn-glycerol <=> UDP + alpha-Glc-DAG (R12902, EC 2.4.1.337). Catalysed by 1,2-diacylglycerol 3-alpha-glucosyltransferase: Q5761_05900.

The pathway described above: Teichoic acid biosynthesis - Thermaerobacter composti
KEGG pathway tcp00552
Class: Metabolism > Glycan biosynthesis and metabolism
